Organism: Petunia axillaris
Source: MapMan bin assignment (PLAZA 5.0)

Genes assigned to this bin (1):
- Peaxi162Scf00249g01221

MapMan bin: DNA damage response > base excision repair (BER) > methyladenine-DNA glycosylase (MAG)
Identifier: 14.5.3
Parent bin: DNA damage response > base excision repair (BER)
